Glycine, serine and threonine metabolism - Staphylococcus agnetis
KEGG pathway sagq00260
Organism: Staphylococcus agnetis (Prokaryotes > Bacteria > Bacilli > Staphylococcus)
Projected from a reference pathway through KEGG orthologs, so not all of it need apply to this organism.
Class: Metabolism > Amino acid metabolism

Threonine biosynthesis, aspartate => homoserine => threonine (module M00018, complete in this genome)
1. L-Aspartate => 4-Phospho-L-aspartate. ATP + L-Aspartate <=> ADP + 4-Phospho-L-aspartate (R00480, EC 2.7.2.4). Catalysed by aspartate kinase: EP23_02660.
2. 4-Phospho-L-aspartate => L-Aspartate 4-semialdehyde. L-Aspartate 4-semialdehyde + Orthophosphate + NADP+ <=> 4-Phospho-L-aspartate + NADPH + H+ (R02291, EC 1.2.1.11). Catalysed by aspartate-semialdehyde dehydrogenase: EP23_02915.
3. L-Aspartate 4-semialdehyde <=> L-Homoserine. L-Homoserine + NAD+ <=> L-Aspartate 4-semialdehyde + NADH + H+ (R01773, EC 1.1.1.3). Catalysed by homoserine dehydrogenase: EP23_02665. Alternatively: L-Homoserine + NADP+ <=> L-Aspartate 4-semialdehyde + NADPH + H+ (R01775, EC 1.1.1.3). Catalysed by homoserine dehydrogenase: EP23_02665.
4. L-Homoserine => O-Phospho-L-homoserine. ATP + L-Homoserine <=> ADP + O-Phospho-L-homoserine (R01771, EC 2.7.1.39). Catalysed by homoserine kinase: EP23_02675.
5. O-Phospho-L-homoserine => L-Threonine. O-Phospho-L-homoserine + H2O <=> L-Threonine + Orthophosphate (R01466, EC 4.2.3.1). Catalysed by threonine synthase: EP23_02670.

Betaine biosynthesis, choline => betaine (module M00555, complete in this genome)
1. Choline => Betaine aldehyde. Choline + Acceptor <=> Betaine aldehyde + Reduced acceptor (R01025, EC 1.1.99.1). Catalysed by choline dehydrogenase: betA (EP23_08470).
2. Betaine aldehyde => Betaine. Betaine aldehyde + NAD+ + H2O <=> Betaine + NADH + 2 H+ (R02565, EC 1.2.1.8). Catalysed by betaine-aldehyde dehydrogenase: betB (EP23_08475). Alternatively: Betaine aldehyde + NADP+ + H2O <=> Betaine + NADPH + 2 H+ (R02566, EC 1.2.1.8). Catalysed by betaine-aldehyde dehydrogenase: betB.

Glycine cleavage system (module M00621, complete in this genome)
1. Glycine + Lipoylprotein <=> [Protein]-S8-aminomethyldihydrolipoyllysine + CO2 (R03425, EC 1.4.4.2). Catalysed by glycine cleavage system P protein (glycine dehydrogenase) subunit 1: gcvPA (EP23_03520); glycine cleavage system P protein (glycine dehydrogenase) subunit 2: gcvPB (EP23_03515).
2. [Protein]-S8-aminomethyldihydrolipoyllysine + Tetrahydrofolate <=> Dihydrolipoylprotein + 5,10-Methylenetetrahydrofolate + Ammonia (R04125, EC 2.1.2.10). Catalysed by glycine cleavage system T protein (aminomethyltransferase): gcvT (EP23_03525).
3. Dihydrolipoylprotein => Lipoylprotein. Dihydrolipoylprotein + NAD+ <=> Lipoylprotein + NADH + H+ (R03815, EC 1.8.1.4). Catalysed by dihydrolipoyl dehydrogenase: lpdA (EP23_01590), lpdA (EP23_03420).
4. From the substrate of step 2: Glycine + Tetrahydrofolate => Ammonia + 5,10-Methylenetetrahydrofolate. Glycine + Tetrahydrofolate + NAD+ <=> 5,10-Methylenetetrahydrofolate + Ammonia + CO2 + NADH + H+ (R01221, EC 1.4.1.27). Catalysed by glycine cleavage system P protein (glycine dehydrogenase) subunit 1: gcvPA; glycine cleavage system P protein (glycine dehydrogenase) subunit 2: gcvPB; dihydrolipoyl dehydrogenase: lpdA; glycine cleavage system T protein (aminomethyltransferase): gcvT; glycine cleavage system H protein: gcvH (EP23_00245).

Further reactions
- Glycine <=> L-Serine. 5,10-Methylenetetrahydrofolate + Glycine + H2O <=> Tetrahydrofolate + L-Serine (R00945, EC 2.1.2.1). Catalysed by glycine hydroxymethyltransferase: EP23_06355.
- L-Serine => Pyruvate. L-Serine <=> Pyruvate + Ammonia (R00220, EC 4.3.1.17, 4.3.1.19). Catalysed by L-serine dehydratase: sdaAB (EP23_02130), sdaAA (EP23_02135), sdaAB (EP23_07740), sdaAA (EP23_07745); threonine dehydratase: ilvA (EP23_06095).
- 3-Phospho-D-glycerate <=> 3-Phosphonooxypyruvate. 3-Phospho-D-glycerate + NAD+ <=> 3-Phosphonooxypyruvate + NADH + H+ (R01513, EC 1.1.1.95). Catalysed by D-3-phosphoglycerate dehydrogenase / 2-oxoglutarate reductase: EP23_04400.
- L-Cystathionine <=> L-Cysteine. L-Cystathionine + H2O <=> L-Cysteine + Ammonia + 2-Oxobutanoate (R01001, EC 4.4.1.1). Catalysed by cystathionine gamma-lyase / homocysteine desulfhydrase: EP23_10730.
- Glycine <=> L-2-Amino-3-oxobutanoic acid. Acetyl-CoA + Glycine <=> CoA + L-2-Amino-3-oxobutanoic acid (R00371, EC 2.3.1.29). Catalysed by glycine C-acetyltransferase: EP23_11270.
- L-Threonine => 2-Oxobutanoate. L-Threonine <=> 2-Oxobutanoate + Ammonia (R00996, EC 4.3.1.19). Catalysed by threonine dehydratase: ilvA.
- L-Serine => L-Tryptophan. L-Serine + Indoleglycerol phosphate <=> L-Tryptophan + D-Glyceraldehyde 3-phosphate + H2O (R02722, EC 4.2.1.20). Catalysed by tryptophan synthase alpha chain: EP23_07890; tryptophan synthase beta chain: trpB (EP23_07895).
- D-Glycerate => 2-Phospho-D-glycerate. D-Glycerate + ATP <=> 2-Phospho-D-glycerate + ADP (R08572, EC 2.7.1.165). Catalysed by glycerate 2-kinase: EP23_07815, EP23_10280, EP23_12115.
- 2-Phospho-D-glycerate <=> 3-Phospho-D-glycerate (R01518, EC 5.4.2.12). Catalysed by 2,3-bisphosphoglycerate-independent phosphoglycerate mutase: EP23_00170.

Modules complete in this genome
- Threonine biosynthesis, aspartate => homoserine => threonine (M00018)
- Betaine biosynthesis, choline => betaine (M00555)
- Glycine cleavage system (M00621)
